Organism: Solilutibacter tolerans. Proteins placed by automatic annotation (unreviewed entries).

Member: 6-carboxytetrahydropterin synthase (EC 4.1.2.50). Genes: SAMN05421546_2388 (A0A1N6Y5Y8)
  7,8-dihydroneopterin 3'-triphosphate + H2O = 6-carboxy-5,6,7,8-tetrahydropterin + triphosphate + acetaldehyde + 2 H(+) [RHEA:27966]
Member: 7-carboxy-7-deazaguanine synthase (EC 4.3.99.3). Genes: queE (SAMN05421546_0267, A0A1N6NHY0)
  6-carboxy-5,6,7,8-tetrahydropterin + H(+) = 7-carboxy-7-carbaguanine + NH4(+) [RHEA:27974]
Member: 7-cyano-7-deazaguanine synthase (EC 6.3.4.20). Genes: queC (SAMN05421546_0268, A0A1N6NHX2)
  7-carboxy-7-carbaguanine + NH4(+) + 2 ATP = 7-cyano-7-carbaguanine + 2 AMP + 2 diphosphate + 2 H(+) [RHEA:27982]

Pathway: 7-cyano-7-deazaguanine biosynthesis (purine metabolism) in Solilutibacter tolerans.
